Organism: Rhizobium metallidurans. Proteins placed by automatic annotation (unreviewed entries).

Sub-pathway: L-glutamate 5-semialdehyde from L-glutamate
Step 1 of 2: glutamate 5-kinase (EC 2.7.2.11). Genes: proB (GGQ67_002038, A0A7W6CQ30)
  L-glutamate + ATP = L-glutamyl 5-phosphate + ADP [RHEA:14877]
Step 2 of 2: glutamate-5-semialdehyde dehydrogenase (EC 1.2.1.41). Genes: proA (GGQ67_002037, A0A7W6CNN8)
  L-glutamate 5-semialdehyde + phosphate + NADP(+) = L-glutamyl 5-phosphate + NADPH + H(+) [RHEA:19541]

Sub-pathway: L-proline from L-glutamate 5-semialdehyde
Step 1 of 1: pyrroline-5-carboxylate reductase (EC 1.5.1.2). Genes: proC (GGQ67_001248, A0A7W6G9K0)
  L-proline + NAD(+) = (S)-1-pyrroline-5-carboxylate + NADH + 2 H(+) [RHEA:14105]
  L-proline + NADP(+) = (S)-1-pyrroline-5-carboxylate + NADPH + 2 H(+) [RHEA:14109]

Not placed at a step:
Other members. Genes: GGQ67_003866 (A0A7W6CTJ8)

Pathway: L-proline biosynthesis (amino-acid biosynthesis) in Rhizobium metallidurans.
